L-proline biosynthesis in Folsomia candida

Class: Amino-acid biosynthesis. Proteins placed by automatic annotation (unreviewed entries).

Sub-pathway: L-glutamate 5-semialdehyde from L-glutamate
Step 2 of 2: glutamate-5-semialdehyde dehydrogenase (EC 1.2.1.41); glutamate 5-kinase (EC 2.7.2.11). Genes: Fcan01_19719 (A0A226DJI9)
  L-glutamate 5-semialdehyde + phosphate + NADP(+) = L-glutamyl 5-phosphate + NADPH + H(+) [RHEA:19541]
  L-glutamate + ATP = L-glutamyl 5-phosphate + ADP [RHEA:14877]

Sub-pathway: L-glutamate 5-semialdehyde from L-ornithine
Step 1 of 1: ornithine aminotransferase (EC 2.6.1.13). Genes: Fcan01_03956 (A0A226F1Q3)
  a 2-oxocarboxylate + L-ornithine = L-glutamate 5-semialdehyde + an L-alpha-amino acid [RHEA:13877]

Sub-pathway: L-proline from L-glutamate 5-semialdehyde
Step 1 of 1: pyrroline-5-carboxylate reductase (EC 1.5.1.2). Genes: Fcan01_02696 (A0A226F335)
  L-proline + NADP(+) = (S)-1-pyrroline-5-carboxylate + NADPH + 2 H(+) [RHEA:14109]
